Inositol phosphate metabolism in Brevibacillus borstelensis AK1
Subsystem of AGORA2 Brevibacillus borstelensis AK1, a genome-scale metabolic model of Brevibacillus borstelensis AK1, version 2.01. It holds 4 reactions and 4 genes.

reaction | equation | compartment | EC | gene rule | PMID
Myo-inositol-1-phosphate isomerase | 1D-myo-inositol 1-phosphate(2-) <-> D-Glucose 6-phosphate | cytosol | 5.5.1.4 | g.31926.CDS.1347 | -
Myo-Inositol 1-Phosphatase | H2O + 1D-myo-inositol 1-phosphate(2-) -> myo-inositol + phosphate | cytosol | 3.1.3.25 | g.31926.CDS.3856 or g.31926.CDS.3513 or g.31926.CDS.4096 | -
Myo-Inositol 3-Phosphatase | H2O + 1D-myo-inositol 3-phosphate(2-) -> myo-inositol + phosphate | cytosol | 3.1.3.25 | g.31926.CDS.4096 or g.31926.CDS.3856 or g.31926.CDS.3513 | -
Myo-Inositol 4-Phosphatase | H2O + 1D-myo-inositol 4-phosphate(2-) -> myo-inositol + phosphate | cytosol | 3.1.3.25 | g.31926.CDS.4096 or g.31926.CDS.3513 or g.31926.CDS.3856 | -

Genes: g.31926.CDS.1347, g.31926.CDS.3856, g.31926.CDS.3513, g.31926.CDS.4096